Cytoskeleton organisation > microfilament network > actin organisation > regulator protein (CAP1)
Lonicera japonica, MapMan bin assignment (PLAZA 5.0)

Identifier: 20.2.3.2
Parent bin: Cytoskeleton organisation > microfilament network > actin organisation

Genes assigned to this bin (2):
- Lj5A197T61
- Lj9A369G67
